EMBL GEMs Bacillus dakarensis Marseille P3515: Transport, Inner Membrane
Organism: Bacillus dakarensis Marseille P3515
100 reactions and 60 genes.
The model file names no subsystems; reactions are grouped by the subsystem or pathway that their identifiers have in BiGG, VMH, KEGG or MetaCyc, so a group may be only a fragment of its pathway.

1. 2-Acyl-sn-glycero-3-phosphatidate (n-C14:1) transporter via facilitated diffusion (periplasm)
   2-tetradec-7-enoyl-sn-glycerol 3-phosphate [periplasm] → 2-tetradec-7-enoyl-sn-glycerol 3-phosphate [cytosol]

2. 2-Acyl-sn-glycero-3-phosphatidate (n-C16:1) transporter via facilitated diffusion (periplasm)
   2-hexadec-9-enoyl-sn-glycerol 3-phosphate [periplasm] → 2-hexadec-9-enoyl-sn-glycerol 3-phosphate [cytosol]

3. 2-Acyl-sn-glycero-3-phosphatidate (n-C18:0) transporter via facilitated diffusion (periplasm)
   2-octadecanoyl-sn-glycerol 3-phosphate [periplasm] → 2-octadecanoyl-sn-glycerol 3-phosphate [cytosol]

4. 2-Acyl-sn-glycero-3-phosphatidate (n-C18:1) transporter via facilitated diffusion (periplasm)
   2-octadec-11-enoyl-sn-glycerol 3-phosphate [periplasm] → 2-octadec-11-enoyl-sn-glycerol 3-phosphate [cytosol]

5. 2-Acyl-sn-glycero-3-phosphoethanolamine (n-C14:1) transporter via facilitated diffusion (periplasm)
   2-Acyl-sn-glycero-3-phosphoethanolamine (n-C14:1) [periplasm] → 2-Acyl-sn-glycero-3-phosphoethanolamine (n-C14:1) [cytosol]

6. 2-Acyl-sn-glycero-3-phosphoethanolamine (n-C16:0) transporter via facilitated diffusion (periplasm)
   2-Acyl-sn-glycero-3-phosphoethanolamine (n-C16:0) [periplasm] → 2-Acyl-sn-glycero-3-phosphoethanolamine (n-C16:0) [cytosol]

7. 2-Acyl-sn-glycero-3-phosphoethanolamine (n-C16:1) transporter via facilitated diffusion (periplasm)
   2-Acyl-sn-glycero-3-phosphoethanolamine (n-C16:1) [periplasm] → 2-Acyl-sn-glycero-3-phosphoethanolamine (n-C16:1) [cytosol]

8. 2-Acyl-sn-glycero-3-phosphoethanolamine (n-C18:0) transporter via facilitated diffusion (periplasm)
   2-Acyl-sn-glycero-3-phosphoethanolamine (n-C18:0) [periplasm] → 2-Acyl-sn-glycero-3-phosphoethanolamine (n-C18:0) [cytosol]

9. 2-Acyl-sn-glycero-3-phosphoethanolamine (n-C18:1) transporter via facilitated diffusion (periplasm)
   2-Acyl-sn-glycero-3-phosphoethanolamine (n-C18:1) [periplasm] → 2-Acyl-sn-glycero-3-phosphoethanolamine (n-C18:1) [cytosol]

10. 2-Acyl-sn-glycero-3-phosphoglycerol (n-C16:1) transporter via facilitated diffusion (periplasm)
   2-Acyl-sn-glycero-3-phosphoglycerol (n-C16:1) [periplasm] → 2-Acyl-sn-glycero-3-phosphoglycerol (n-C16:1) [cytosol]

11. 2DHGLCNkt tpp
   H+ [periplasm] + 2-Dehydro-D-gluconate [periplasm] → H+ [cytosol] + 2-Dehydro-D-gluconate [cytosol]

12. H+/Isovalerate symport (periplasm)
   H+ [periplasm] + 3-Methylbutanoic acid [periplasm] → H+ [cytosol] + 3-Methylbutanoic acid [cytosol]
   Genes: WP_077215035.1

13. Na+/Isovalerate symport (periplasm)
   Sodium [periplasm] + 3-Methylbutanoic acid [periplasm] → Sodium [cytosol] + 3-Methylbutanoic acid [cytosol]
   Genes: WP_077215035.1

14. 4-hydroxybenzoaldehyde transport in via proton symport  (periplasm)
   H+ [periplasm] + 4-Hydroxybenzaldehyde [periplasm] → H+ [cytosol] + 4-Hydroxybenzaldehyde [cytosol]

15. Acetoacetate transport via proton symport  (periplasm)
   Acetoacetate [periplasm] + H+ [periplasm] ⇌ Acetoacetate [cytosol] + H+ [cytosol]
   Genes: WP_077211951.1

16. Acetate reversible transport via proton symport (periplasm)
   Acetate [periplasm] + H+ [periplasm] ⇌ Acetate [cytosol] + H+ [cytosol]
   Genes: WP_077215035.1

17. Na+/Acetate symport (periplasm)
   Acetate [periplasm] + Sodium [periplasm] ⇌ Acetate [cytosol] + Sodium [cytosol]
   Genes: WP_077215035.1

18. D-alanyl-D-alanine (DalaDala) transport via ABC system (periplasm)
   ATP [cytosol] + H2O [cytosol] + D-Alanyl-D-alanine [periplasm] → ADP [cytosol] + D-Alanyl-D-alanine [cytosol] + H+ [cytosol] + Phosphate [cytosol]
   Genes: (WP_077212969.1 and WP_077213178.1 and WP_077213213.1 and WP_077214380.1 and WP_077215025.1) or (WP_077213178.1 and WP_077213212.1 and WP_077213213.1 and WP_077214380.1 and WP_077215025.1)

19. L-alanine transport in via proton symport (periplasm)
   L-Alanine [periplasm] + H+ [periplasm] → L-Alanine [cytosol] + H+ [cytosol]
   Genes: WP_077212025.1

20. L-arabinose transport via proton antiport (periplasm)
   L-Arabinose [cytosol] + H+ [periplasm] → H+ [cytosol] + L-Arabinose [periplasm]
   Genes: WP_077212497.1 or WP_077212996.1

21. L-arginine transport via ABC system (periplasm), EC 3.6.3.21
   ATP [cytosol] + H2O [cytosol] + L-Arginine [periplasm] → ADP [cytosol] + L-Arginine [cytosol] + H+ [cytosol] + Phosphate [cytosol]
   Genes: WP_077215156.1 and WP_077215157.1

22. Beta-alanine transport in via proton symport (periplasm)
   Beta-Alanine [periplasm] + H+ [periplasm] → Beta-Alanine [cytosol] + H+ [cytosol]
   Genes: WP_077212025.1

23. Butanesulfonate transport via ABC system (periplasm)
   ATP [cytosol] + H2O [cytosol] + Butanesulfonate [periplasm] → ADP [cytosol] + Butanesulfonate [cytosol] + H+ [cytosol] + Phosphate [cytosol]
   Genes: WP_077213379.1 and WP_077213380.1 and WP_077213381.1

24. Butyrate transport via proton symport, reversible (periplasm)
   Butyrate (n-C4:0) [periplasm] + H+ [periplasm] ⇌ Butyrate (n-C4:0) [cytosol] + H+ [cytosol]
   Genes: WP_077211951.1 or WP_077215035.1

25. Butyrate transport via sodium symport (periplasm)
   Butyrate (n-C4:0) [periplasm] + Sodium [periplasm] → Butyrate (n-C4:0) [cytosol] + Sodium [cytosol]
   Genes: WP_077215035.1

26. Benzyl alcohol transport in via proton symport (periplasm)
   H+ [periplasm] + Benzyl alcohol [periplasm] → H+ [cytosol] + Benzyl alcohol [cytosol]

27. Benzoate transport in via proton symport (periplasm)
   H+ [periplasm] + Benzoate [periplasm] → H+ [cytosol] + Benzoate [cytosol]
   Genes: WP_077213539.1

28. Catechol transport via diffusion   periplasm
   Catechol [periplasm] ⇌ Catechol [cytosol]

29. L-Cysteinylglycine (Cys-Gly) transport via ABC system (periplasm)
   ATP [cytosol] + H2O [cytosol] + Cys-Gly [periplasm] → ADP [cytosol] + Cys-Gly [cytosol] + H+ [cytosol] + Phosphate [cytosol]
   Genes: (WP_077212969.1 and WP_077213178.1 and WP_077213213.1 and WP_077214380.1 and WP_077215025.1) or (WP_077213178.1 and WP_077213212.1 and WP_077213213.1 and WP_077214380.1 and WP_077215025.1)

30. CO2 transporter via diffusion (periplasm)
   CO2 [periplasm] ⇌ CO2 [cytosol]
   Genes: none (spontaneous)

31. P-cresol transport out via proton antiport (periplasm)
   P-Cresol [cytosol] + H+ [periplasm] → H+ [cytosol] + P-Cresol [periplasm]

32. L-carnitine outward transport (H+ antiport)
   L-Carnitine [periplasm] + H+ [periplasm] ⇌ L-Carnitine [cytosol] + H+ [cytosol]

33. D-alanine transport in via proton symport (periplasm)
   D-Alanine [periplasm] + H+ [periplasm] → D-Alanine [cytosol] + H+ [cytosol]
   Genes: WP_077212025.1

34. D-arabinose transport via proton antiport (periplasm)
   H+ [periplasm] + D Arabinose [cytosol] → H+ [cytosol] + D Arabinose [periplasm]
   Genes: WP_077212497.1 or WP_077212996.1 or WP_077215322.1

35. D-serine transport in via proton symport (periplasm)
   H+ [periplasm] + D-Serine [periplasm] → H+ [cytosol] + D-Serine [cytosol]
   Genes: WP_077212025.1

36. Ethanol reversible transport via diffusion (periplasm)
   Ethanol [periplasm] ⇌ Ethanol [cytosol]
   Genes: none (spontaneous)

37. Iron (II) transport via ABC system (GTP) (periplasm)
   GTP [cytosol] + H2O [cytosol] + Fe2+ [periplasm] → Fe2+ [cytosol] + GDP [cytosol] + H+ [cytosol] + Phosphate [cytosol]
   Genes: WP_077211504.1

38. Iron (III) transport via ABC system (GTP) (periplasm)
   GTP [cytosol] + H2O [cytosol] + Fe3+ [periplasm] → Fe3+ [cytosol] + GDP [cytosol] + H+ [cytosol] + Phosphate [cytosol]
   Genes: WP_077211504.1

39. L-galactonate transport via proton symport (periplasm)
   L-Galactonate [periplasm] + H+ [periplasm] → L-Galactonate [cytosol] + H+ [cytosol]
   Genes: WP_077212096.1

40. D-gluconate transport via proton symport, reversible (periplasm)
   D-Gluconate [periplasm] + H+ [periplasm] ⇌ D-Gluconate [cytosol] + H+ [cytosol]
   Genes: WP_077214343.1 or WP_077214914.1

41. Glycolate transport via proton symport, reversible (periplasm)
   Glycolate [periplasm] + H+ [periplasm] ⇌ Glycolate [cytosol] + H+ [cytosol]
   Genes: WP_077215467.1

42. Glycerol transport via channel (periplasm)
   Glycerol [cytosol] ⇌ Glycerol [periplasm]
   Genes: none (spontaneous)

43. Glycine transport in via proton symport (periplasm)
   Glycine [periplasm] + H+ [periplasm] → Glycine [cytosol] + H+ [cytosol]
   Genes: WP_077212025.1

44. H2O transport via diffusion (periplasm)
   H2O [periplasm] ⇌ H2O [cytosol]
   Genes: none (spontaneous)

45. Hexanoate transport via proton symport, reversible (periplasm)
   H+ [periplasm] + Hexanoate (n-C6:0) [periplasm] ⇌ H+ [cytosol] + Hexanoate (n-C6:0) [cytosol]
   Genes: WP_077211951.1

46. L-histidine transport via ABC system (periplasm), EC 3.6.3.21
   ATP [cytosol] + H2O [cytosol] + L-Histidine [periplasm] → ADP [cytosol] + H+ [cytosol] + L-Histidine [cytosol] + Phosphate [cytosol]
   Genes: WP_077215156.1 and WP_077215157.1

47. L-histidine reversible transport via proton symport (periplasm)
   H+ [periplasm] + L-Histidine [periplasm] ⇌ H+ [cytosol] + L-Histidine [cytosol]
   Genes: WP_077213615.1

48. L-isoleucine transport via ABC system (periplasm)
   ATP [cytosol] + H2O [cytosol] + L-Isoleucine [periplasm] → ADP [cytosol] + H+ [cytosol] + L-Isoleucine [cytosol] + Phosphate [cytosol]
   Genes: (WP_077210964.1 and WP_077210967.1 and WP_077213295.1 and WP_077213298.1 and WP_084783312.1) or (WP_077210966.1 and WP_077210967.1 and WP_077213317.1 and WP_084783308.1 and WP_084783424.1)

49. L-leucine transport via ABC system (periplasm)
   ATP [cytosol] + H2O [cytosol] + L-Leucine [periplasm] → ADP [cytosol] + H+ [cytosol] + L-Leucine [cytosol] + Phosphate [cytosol]
   Genes: (WP_077210964.1 and WP_077211674.1 and WP_077213295.1 and WP_084783312.1) or (WP_077210964.1 and WP_077210967.1 and WP_077213295.1 and WP_077213298.1 and WP_084783312.1) or (WP_077210964.1 and WP_077211674.1 and WP_077213295.1 and WP_077213298.1 and WP_084783312.1) or (WP_077210964.1 and WP_077211674.1 and WP_077213295.1 and WP_077214698.1 and WP_084783312.1) or (WP_077210966.1 and WP_077210967.1 and WP_077213317.1 and WP_084783308.1 and WP_084783424.1)

50. Methanol reversible transport via diffusion (periplasm)
   Methanol [periplasm] ⇌ Methanol [cytosol]
   Genes: none (spontaneous)

51. Methanesulfonate transport via ABC system (periplasm)
   ATP [cytosol] + H2O [cytosol] + Methanesulfonate [periplasm] → ADP [cytosol] + H+ [cytosol] + Methanesulfonate [cytosol] + Phosphate [cytosol]
   Genes: WP_077213379.1 and WP_077213380.1 and WP_077213381.1

52. Oxalate:Formate antiporter (periplasm)
   Formate [cytosol] + Oxalate [periplasm] ⇌ Oxalate [cytosol] + Formate [periplasm]

53. Phosphatidate transport via ABC system (n-C12:0, periplasm)
   ATP [cytosol] + H2O [cytosol] + 1,2-didodecanoyl-sn-glycerol 3-phosphate [cytosol] → ADP [cytosol] + H+ [cytosol] + Phosphate [cytosol] + 1,2-didodecanoyl-sn-glycerol 3-phosphate [periplasm]
   Genes: WP_077211020.1 or WP_084783131.1 or WP_084783386.1

54. Phosphatidate transport via ABC system (n-C14:0, periplasm)
   ATP [cytosol] + H2O [cytosol] + 1,2-ditetradecanoyl-sn-glycerol 3-phosphate [cytosol] → ADP [cytosol] + H+ [cytosol] + Phosphate [cytosol] + 1,2-ditetradecanoyl-sn-glycerol 3-phosphate [periplasm]
   Genes: WP_077211020.1 or WP_084783131.1 or WP_084783386.1

55. Phosphatidate transport via ABC system (n-C14:1, periplasm)
   ATP [cytosol] + H2O [cytosol] + 1,2-ditetradec-7-enoyl-sn-glycerol 3-phosphate [cytosol] → ADP [cytosol] + H+ [cytosol] + Phosphate [cytosol] + 1,2-ditetradec-7-enoyl-sn-glycerol 3-phosphate [periplasm]
   Genes: WP_077211020.1 or WP_084783131.1 or WP_084783386.1

56. Phosphatidate transport via ABC system (n-C16:0, periplasm)
   ATP [cytosol] + H2O [cytosol] + 1,2-dihexadecanoyl-sn-glycerol 3-phosphate [cytosol] → ADP [cytosol] + H+ [cytosol] + Phosphate [cytosol] + 1,2-dihexadecanoyl-sn-glycerol 3-phosphate [periplasm]
   Genes: WP_077211020.1 or WP_084783131.1 or WP_084783386.1

57. Phosphatidate transport via ABC system (n-C16:1, periplasm)
   ATP [cytosol] + H2O [cytosol] + 1,2-dihexadec-9-enoyl-sn-glycerol 3-phosphate [cytosol] → ADP [cytosol] + H+ [cytosol] + Phosphate [cytosol] + 1,2-dihexadec-9-enoyl-sn-glycerol 3-phosphate [periplasm]
   Genes: WP_077211020.1 or WP_084783131.1 or WP_084783386.1

58. Phosphatidate transport via ABC system (n-C18:0, periplasm)
   ATP [cytosol] + H2O [cytosol] + 1,2-dioctadecanoyl-sn-glycerol 3-phosphate [cytosol] → ADP [cytosol] + H+ [cytosol] + Phosphate [cytosol] + 1,2-dioctadecanoyl-sn-glycerol 3-phosphate [periplasm]
   Genes: WP_077211020.1 or WP_084783131.1 or WP_084783386.1

59. Phosphatidate transport via ABC system (n-C18:1, periplasm)
   ATP [cytosol] + H2O [cytosol] + 1,2-dioctadec-11-enoyl-sn-glycerol 3-phosphate [cytosol] → ADP [cytosol] + H+ [cytosol] + Phosphate [cytosol] + 1,2-dioctadec-11-enoyl-sn-glycerol 3-phosphate [periplasm]
   Genes: WP_077211020.1 or WP_084783131.1 or WP_084783386.1

60. Phenylacetic acid transport via sodium symport MSF
   Sodium [periplasm] + Phenylacetic acid [periplasm] ⇌ Sodium [cytosol] + Phenylacetic acid [cytosol]

61. Phosphatidylethanolamine transport via ABC system (n-C12:0, periplasm)
   ATP [cytosol] + H2O [cytosol] + Phosphatidylethanolamine (didodecanoyl, n-C12:0) [cytosol] → ADP [cytosol] + H+ [cytosol] + Phosphate [cytosol] + Phosphatidylethanolamine (didodecanoyl, n-C12:0) [periplasm]
   Genes: WP_077211020.1 or WP_077211116.1 or WP_084783131.1 or WP_084783386.1

62. Phosphatidylethanolamine transport via ABC system (n-C14:0, periplasm)
   ATP [cytosol] + H2O [cytosol] + Phosphatidylethanolamine (ditetradecanoyl, n-C14:0) [cytosol] → ADP [cytosol] + H+ [cytosol] + Phosphate [cytosol] + Phosphatidylethanolamine (ditetradecanoyl, n-C14:0) [periplasm]
   Genes: WP_077211020.1 or WP_084783131.1 or WP_084783386.1

63. Phosphatidylethanolamine transport via ABC system (n-C14:1, periplasm)
   ATP [cytosol] + H2O [cytosol] + Phosphatidylethanolamine (ditetradec-7-enoyl, n-C14:1) [cytosol] → ADP [cytosol] + H+ [cytosol] + Phosphate [cytosol] + Phosphatidylethanolamine (ditetradec-7-enoyl, n-C14:1) [periplasm]
   Genes: WP_077211020.1 or WP_084783131.1 or WP_084783386.1

64. Phosphatidylethanolamine transport via ABC system (n-C16:0, periplasm)
   ATP [cytosol] + H2O [cytosol] + Phosphatidylethanolamine (dihexadecanoyl, n-C16:0) [cytosol] → ADP [cytosol] + H+ [cytosol] + Phosphate [cytosol] + Phosphatidylethanolamine (dihexadecanoyl, n-C16:0) [periplasm]
   Genes: WP_077211020.1 or WP_077211116.1 or WP_084783131.1 or WP_084783386.1

65. Phosphatidylethanolamine transport via ABC system (n-C16:1, periplasm)
   ATP [cytosol] + H2O [cytosol] + Phosphatidylethanolamine (dihexadec-9enoyl, n-C16:1) [cytosol] → ADP [cytosol] + H+ [cytosol] + Phosphate [cytosol] + Phosphatidylethanolamine (dihexadec-9enoyl, n-C16:1) [periplasm]
   Genes: WP_077211020.1 or WP_077211116.1 or WP_084783131.1 or WP_084783386.1

66. Phosphatidylethanolamine transport via ABC system (n-C18:0, periplasm)
   ATP [cytosol] + H2O [cytosol] + Phosphatidylethanolamine (dioctadecanoyl, n-C18:0) [cytosol] → ADP [cytosol] + H+ [cytosol] + Phosphate [cytosol] + Phosphatidylethanolamine (dioctadecanoyl, n-C18:0) [periplasm]
   Genes: WP_077211020.1 or WP_077211116.1 or WP_084783131.1 or WP_084783386.1

67. Phosphatidylethanolamine transport via ABC system (n-C18:1, periplasm)
   ATP [cytosol] + H2O [cytosol] + Phosphatidylethanolamine (dioctadec-11-enoyl, n-C18:1) [cytosol] → ADP [cytosol] + H+ [cytosol] + Phosphate [cytosol] + Phosphatidylethanolamine (dioctadec-11-enoyl, n-C18:1) [periplasm]
   Genes: WP_077211020.1 or WP_077211116.1 or WP_084783131.1 or WP_084783386.1

68. Phosphatidylglycerophosphate transport via ABC system (n-C16:1, periplasm)
   ATP [cytosol] + H2O [cytosol] + Phosphatidylglycerophosphate (dihexadec-9-enoyl, n-C16:1) [cytosol] → ADP [cytosol] + H+ [cytosol] + Phosphate [cytosol] + Phosphatidylglycerophosphate (dihexadec-9-enoyl, n-C16:1) [periplasm]
   Genes: WP_077211020.1 or WP_077211116.1 or WP_084783131.1 or WP_084783386.1

69. Protoheme transport via ABC system (periplasm), EC 3.6.3.41
   ATP [cytosol] + H2O [cytosol] + Protoheme [cytosol] → ADP [cytosol] + H+ [cytosol] + Phosphate [cytosol] + Protoheme [periplasm]
   Genes: WP_077214091.1 and WP_077214096.1 and WP_077214097.1

70. Pantothenate sodium symporter (periplasm)
   Sodium [periplasm] + (R)-Pantothenate [periplasm] → Sodium [cytosol] + (R)-Pantothenate [cytosol]
   Genes: WP_077210867.1

71. H+/Propionate symporter (periplasm)
   H+ [periplasm] + Propionate (n-C3:0) [periplasm] → H+ [cytosol] + Propionate (n-C3:0) [cytosol]
   Genes: WP_077215035.1

72. Na+/Propionate symporter (periplasm)
   Sodium [periplasm] + Propionate (n-C3:0) [periplasm] → Sodium [cytosol] + Propionate (n-C3:0) [cytosol]
   Genes: WP_077210713.1 or WP_077215035.1

73. L-Prolinylglycine (Pro-Gly) transport via ABC system (periplasm)
   ATP [cytosol] + H2O [cytosol] + L-Prolinylglycine [periplasm] → ADP [cytosol] + H+ [cytosol] + Phosphate [cytosol] + L-Prolinylglycine [cytosol]
   Genes: (WP_077212969.1 and WP_077213178.1 and WP_077213213.1 and WP_077214380.1 and WP_077215025.1) or (WP_077213178.1 and WP_077213212.1 and WP_077213213.1 and WP_077214380.1 and WP_077215025.1)

74. L-proline reversible transport via proton symport (periplasm)
   H+ [periplasm] + L-Proline [periplasm] ⇌ H+ [cytosol] + L-Proline [cytosol]
   Genes: WP_077213615.1

75. Na+/Proline-L symporter (periplasm)
   Sodium [periplasm] + L-Proline [periplasm] → Sodium [cytosol] + L-Proline [cytosol]
   Genes: WP_077210713.1

76. Putrescine transport via ABC system (periplasm), EC 3.6.3.31
   ATP [cytosol] + H2O [cytosol] + Putrescine [periplasm] → ADP [cytosol] + H+ [cytosol] + Phosphate [cytosol] + Putrescine [cytosol]
   Genes: WP_077211126.1

77. Putrescine transport in via proton symport
   H+ [periplasm] + Putrescine [periplasm] → H+ [cytosol] + Putrescine [cytosol]
   Genes: WP_077214951.1

78. Pyruvate reversible transport via proton symport (periplasm)
   H+ [periplasm] + Pyruvate [periplasm] ⇌ H+ [cytosol] + Pyruvate [cytosol]
   Genes: WP_077215035.1

79. Pyruvate transport via sodium symport
   Sodium [periplasm] + Pyruvate [periplasm] → Sodium [cytosol] + Pyruvate [cytosol]
   Genes: WP_077215035.1

80. D-ribose transport via ABC system (periplasm), EC 3.6.3.17
   ATP [cytosol] + H2O [cytosol] + D-Ribose [periplasm] → ADP [cytosol] + H+ [cytosol] + Phosphate [cytosol] + D-Ribose [cytosol]
   Genes: WP_077215419.1

81. L-serine reversible transport via proton symport (periplasm)
   H+ [periplasm] + L-Serine [periplasm] ⇌ H+ [cytosol] + L-Serine [cytosol]

82. L-serine via sodium symport (periplasm)
   Sodium [periplasm] + L-Serine [periplasm] → Sodium [cytosol] + L-Serine [cytosol]
   Genes: WP_077212902.1

83. Sulfoacetate transport via ABC system (periplasm)
   ATP [cytosol] + H2O [cytosol] + Sulfoacetate [periplasm] → ADP [cytosol] + H+ [cytosol] + Phosphate [cytosol] + Sulfoacetate [cytosol]
   Genes: WP_077213379.1 and WP_077213380.1 and WP_077213381.1

84. Taurine transport via ABC system (periplasm), EC 3.6.3.36
   ATP [cytosol] + H2O [cytosol] + Taurine [periplasm] → ADP [cytosol] + H+ [cytosol] + Phosphate [cytosol] + Taurine [cytosol]
   Genes: WP_077213379.1 and WP_077213380.1 and WP_077213381.1

85. L-threonine transport via ABC system (periplasm)
   ATP [cytosol] + H2O [cytosol] + L-Threonine [periplasm] → ADP [cytosol] + H+ [cytosol] + Phosphate [cytosol] + L-Threonine [cytosol]
   Genes: WP_077210964.1 and WP_077210967.1 and WP_077213295.1 and WP_077213298.1 and WP_084783312.1

86. L-threonine  via sodium symport (periplasm)
   Sodium [periplasm] + L-Threonine [periplasm] → Sodium [cytosol] + L-Threonine [cytosol]
   Genes: WP_077212902.1

87. L-tyrosine reversible transport via proton symport (periplasm)
   H+ [periplasm] + L-Tyrosine [periplasm] ⇌ H+ [cytosol] + L-Tyrosine [cytosol]
   Genes: WP_077213615.1

88. UHBZ1t LPAREN pp RPAREN
   H+ [periplasm] + 4-Hydroxybenzoate [periplasm] ⇌ 4-Hydroxybenzoate [cytosol] + H+ [cytosol]

89. Uridine transport in via proton symport (periplasm)
   H+ [periplasm] + Uridine [periplasm] ⇌ H+ [cytosol] + Uridine [cytosol]

90. L-valine transport via ABC system (periplasm)
   ATP [cytosol] + H2O [cytosol] + L-Valine [periplasm] → ADP [cytosol] + H+ [cytosol] + Phosphate [cytosol] + L-Valine [cytosol]
   Genes: (WP_077210964.1 and WP_077210967.1 and WP_077213295.1 and WP_077213298.1 and WP_084783312.1) or (WP_077210966.1 and WP_077210967.1 and WP_077213317.1 and WP_084783308.1 and WP_084783424.1)

91. L-cysteine uptake via ABC system (periplasm), EC 3.6.3.21
   ATP [cytosol] + H2O [cytosol] + L-Cysteine [periplasm] → ADP [cytosol] + L-Cysteine [cytosol] + H+ [cytosol] + Phosphate [cytosol]
   Genes: WP_077213030.1 and WP_084783472.1 and WP_084783474.1

92. L-cysteine export via facilitated transport
   L-Cysteine [cytosol] → L-Cysteine [periplasm]
   Genes: WP_084783404.1

93. Glutathione export via ABC system (cytoplasm to periplasm)
   ATP [cytosol] + Reduced glutathione [cytosol] + H2O [cytosol] → ADP [cytosol] + H+ [cytosol] + Phosphate [cytosol] + Reduced glutathione [periplasm]

94. Reduced glutathione via ABC system (periplasm)
   ATP [cytosol] + H2O [cytosol] + Reduced glutathione [periplasm] → ADP [cytosol] + Reduced glutathione [cytosol] + H+ [cytosol] + Phosphate [cytosol]
   Genes: (WP_077210620.1 and WP_077210634.1 and WP_077212969.1 and WP_077213213.1) or (WP_077210634.1 and WP_077210635.1 and WP_077211879.1 and WP_077212969.1) or (WP_077210634.1 and WP_077210933.1 and WP_077212969.1 and WP_077213213.1) or (WP_077210634.1 and WP_077212355.1 and WP_077212969.1 and WP_077213213.1)

95. Lactose transport via proton aniport (periplasm)
   Lactose [cytosol] + H+ [periplasm] → H+ [cytosol] + Lactose [periplasm]
   Genes: WP_077212497.1 or WP_077212996.1

96. Lactose transport via proton symport (periplasm)
   H+ [periplasm] + Lactose [periplasm] ⇌ H+ [cytosol] + Lactose [cytosol]
   Genes: WP_077213350.1

97. L-lysine transport via ABC system (periplasm), EC 3.6.3.21
   ATP [cytosol] + H2O [cytosol] + L-Lysine [periplasm] → ADP [cytosol] + H+ [cytosol] + L-Lysine [cytosol] + Phosphate [cytosol]
   Genes: WP_077215156.1 and WP_077215157.1

98. L-lysine transport out via proton antiport (cytoplasm to periplasm)
   L-Lysine [cytosol] + H+ [periplasm] → H+ [cytosol] + L-Lysine [periplasm]
   Genes: WP_077212610.1

99. Melibiose transport in via symport (periplasm)
   H+ [periplasm] + Melibiose [periplasm] → H+ [cytosol] + Melibiose [cytosol]

100. Melibiose transport in via antiport (periplasm)
   Melibiose [cytosol] + H+ [periplasm] → H+ [cytosol] + Melibiose [periplasm]
   Genes: WP_077212497.1 or WP_077212996.1